Chromatin organisation > post-translational histone modification > histone lysine methylation > class-I histone methyltransferase activities > PRC2 histone methylation complex > associated protein factors > PRC2-VRN-interacting factor (VIN3/VEL)
Arabidopsis thaliana, MapMan bin assignment (PLAZA 5.0)

Identifier: 12.3.3.2.1.2.2
Parent bin: Chromatin organisation > post-translational histone modification > histone lysine methylation > class-I histone methyltransferase activities > PRC2 histone methylation complex > associated protein factors

Genes assigned to this bin (4):
VEL1 VEL2 VIN3 VRN5
